L-isoleucine biosynthesis in Escherichia coli O83:H1 str. NRG 857C

Class: Amino-acid biosynthesis. Proteins placed by automatic annotation (unreviewed entries).

Sub-pathway: 2-oxobutanoate from L-threonine
Step 1 of 1: threonine ammonia-lyase (EC 4.3.1.19). Genes: ilvA (NRG857_18740, A0A0H3EP09)
  L-threonine = 2-oxobutanoate + NH4(+) [RHEA:22108]

Sub-pathway: L-isoleucine from 2-oxobutanoate
Step 1 of 4: acetolactate synthase (EC 2.2.1.6). Genes: ilvH (NRG857_00405, A0A0H3EEY3), NRG857_00400 (A0A0H3EF03), NRG857_18310 (A0A0H3ENN6), NRG857_18305 (A0A0H3ENU4), NRG857_18720 (A0A0H3EQX7)
  2 pyruvate + H(+) = (2S)-2-acetolactate + CO2 [RHEA:25249]
Step 2 of 4: ketol-acid reductoisomerase (NADP(+)) (EC 1.1.1.86); ketol-acid reductoisomerase [NAD(P)(+)] (EC 1.1.1.383). Genes: ilvC (NRG857_18750, A0A0H3ENF6)
  (2R)-2,3-dihydroxy-3-methylbutanoate + NADP(+) = (2S)-2-acetolactate + NADPH + H(+) [RHEA:22068]
  (2R,3R)-2,3-dihydroxy-3-methylpentanoate + NADP(+) = (S)-2-ethyl-2-hydroxy-3-oxobutanoate + NADPH + H(+) [RHEA:13493]
Step 3 of 4: dihydroxy-acid dehydratase (EC 4.2.1.9). Genes: ilvD (NRG857_18735, A0A0H3EP43)
  (2R)-2,3-dihydroxy-3-methylbutanoate = 3-methyl-2-oxobutanoate + H2O [RHEA:24809]
  (2R,3R)-2,3-dihydroxy-3-methylpentanoate = (S)-3-methyl-2-oxopentanoate + H2O [RHEA:27694]
Step 4 of 4: branched-chain-amino-acid transaminase (EC 2.6.1.42). Genes: ilvE (NRG857_18730, A0A0H3ERU8)
  L-leucine + 2-oxoglutarate = 4-methyl-2-oxopentanoate + L-glutamate [RHEA:18321]
  L-isoleucine + 2-oxoglutarate = (S)-3-methyl-2-oxopentanoate + L-glutamate [RHEA:24801]
  L-valine + 2-oxoglutarate = 3-methyl-2-oxobutanoate + L-glutamate [RHEA:24813]
